Organism: Leeia aquatica. Proteins placed by automatic annotation (unreviewed entries).

Sub-pathway: 7,8-dihydrofolate from 2-amino-4-hydroxy-6-hydroxymethyl-7,8-dihydropteridine diphosphate and 4-aminobenzoate
Step 1 of 2: dihydropteroate synthase (EC 2.5.1.15). Genes: folP (HF682_02785, A0A847S900)
  (7,8-dihydropterin-6-yl)methyl diphosphate + 4-aminobenzoate = 7,8-dihydropteroate + diphosphate [RHEA:19949]
Step 2 of 2: tetrahydrofolate synthase (EC 6.3.2.17); dihydrofolate synthase (EC 6.3.2.12). Genes: folC (HF682_02180, A0A847S488)
  (6S)-5,6,7,8-tetrahydrofolyl-(gamma-L-Glu)(n) + L-glutamate + ATP = (6S)-5,6,7,8-tetrahydrofolyl-(gamma-L-Glu)(n+1) + ADP + phosphate + H(+) [RHEA:10580]
  7,8-dihydropteroate + L-glutamate + ATP = 7,8-dihydrofolate + ADP + phosphate + H(+) [RHEA:23584]
  10-formyltetrahydrofolyl-(gamma-L-Glu)(n) + L-glutamate + ATP = 10-formyltetrahydrofolyl-(gamma-L-Glu)(n+1) + ADP + phosphate + H(+) [RHEA:51904]
  (6R)-5,10-methylenetetrahydrofolyl-(gamma-L-Glu)(n) + L-glutamate + ATP = (6R)-5,10-methylenetetrahydrofolyl-(gamma-L-Glu)(n+1) + ADP + phosphate + H(+) [RHEA:51912]

Sub-pathway: 5,6,7,8-tetrahydrofolate from 7,8-dihydrofolate
Step 1 of 1: dihydrofolate reductase (EC 1.5.1.3). Genes: HF682_06150 (A0A847SBL0)
  (6S)-5,6,7,8-tetrahydrofolate + NADP(+) = 7,8-dihydrofolate + NADPH + H(+) [RHEA:15009]

Not placed at a step:
Other members. Genes: folK (HF682_16240, A0A847SHE2)

Pathway: tetrahydrofolate biosynthesis (cofactor biosynthesis) in Leeia aquatica.
